Organism: Arabidopsis thaliana
Source: MapMan bin assignment (MapMan store resource 532)

Genes assigned to this bin (1):
- EXT-like (hydroxyproline-rich glycoprotein family protein)

MapMan bin: Vesicle trafficking > endocytic trafficking > ESCRT-mediated sorting > VPS4-VTA1 ESCRT-disassembly complex > regulatory component VTA1/LIP5
Identifier: 22.3.1.4.2
Parent bin: Vesicle trafficking > endocytic trafficking > ESCRT-mediated sorting > VPS4-VTA1 ESCRT-disassembly complex
